Organism: Aquilegia oxysepala
Source: MapMan bin assignment (PLAZA 5.0)

Genes assigned to this bin (2):
- Aqoxy6G00564
- Aqoxy7G04090

MapMan bin: Lipid metabolism > fatty acid biosynthesis > plastidial fatty acid synthase (ptFAS) system > ketoacyl-ACP synthase (ptKAS) activities > ketoacyl-ACP synthase II
Identifier: 5.1.4.2.2
Parent bin: Lipid metabolism > fatty acid biosynthesis > plastidial fatty acid synthase (ptFAS) system > ketoacyl-ACP synthase (ptKAS) activities
